suberin monomers biosynthesis in Cladosiphon okamuranus
Subsystem of cokagem C.okamuranus carotenoid curated, a genome-scale metabolic model of Cladosiphon okamuranus. It holds 9 reactions and 16 genes.

1. palmitoyl-CoA thioesterase (PALMITOYL-COA-HYDROLASE-RXN)
   palmitoyl-CoA + H2O -> CoA + palmitate + H+  (cytosol)
   Genes: (g8629.t1) or (g3866.t1) or (g8210.t1)

2. S-Adenosyl-L-methionine:3,4-dihydroxy-trans-cinnamate (RXN-1104)
   trans-caffeate + S-adenosyl-L-methionine -> H+ + ferulate + S-adenosyl-L-homocysteine  (cytosol)
   Genes: g6411.t1

3. Ferulate:CoA ligase (AMP-forming) (6.2.1.34-RXN)
   ATP + ferulate + CoA -> AMP + feruloyl-CoA + diphosphate  (cytosol)
   Genes: (g16417.t1) or (g11358.t1)

4. 3,4-Dihydroxy-trans-cinnamate:CoA ligase (AMP-forming) (RXN-1126)
   trans-caffeate + CoA + ATP -> trans-caffeoyl-CoA + AMP + diphosphate  (cytosol)
   Genes: (g16417.t1) or (g11358.t1)

5. S-Adenosyl-L-methionine:caffeoyl-CoA 3-O-methyltransferase (CAFFEOYL-COA-O-METHYLTRANSFERASE-RXN)
   trans-caffeoyl-CoA + S-adenosyl-L-methionine -> feruloyl-CoA + H+ + S-adenosyl-L-homocysteine  (cytosol)
   Genes: g10296.t1

6. 16-hydroxypalmitoyl-CoA synthetase (RXN-16389)
   ATP + 16-hydroxypalmitate + CoA -> 16-hydroxypalmitoyl-CoA + diphosphate + AMP  (cytosol)
   Genes: (g7072.t1) or (g16711.t1) or (g17549.t1) or (g10473.t1) or (g7800.t1)

7. long-chain fatty acid-CoA ligase (RXN-16418)
   α,ω-9Z-octadecenedioate + CoA + ATP -> ω-carboxy-(9Z)-octadec-9-enoyl-CoA + diphosphate + AMP  (cytosol)
   Genes: (g7072.t1) or (g16711.t1) or (g17549.t1) or (g10473.t1) or (g7800.t1)

8. palmitoyl-CoA hydrolase (RXN-9666)
   oleoyl-CoA + H2O -> oleate + H+ + CoA  (cytosol)
   Genes: (g8629.t1) or (g8210.t1)

9. trans-cinnamate,NADPH:oxygen oxidoreductase (4-hydroxylating) (TRANS-CINNAMATE-4-MONOOXYGENASE-RXN)
   trans-cinnamate + NADPH + H+ + oxygen -> NADP+ + 4-coumarate + H2O  (cytosol)
   Genes: (g13259.t1) or (g13258.t1) or (g17199.t1) or (g13263.t1)

Genes: g16417.t1, g11358.t1, g10296.t1, g8629.t1, g3866.t1, g8210.t1, g6411.t1, g7072.t1, g16711.t1, g17549.t1, g10473.t1, g7800.t1, g13259.t1, g13258.t1, g17199.t1, g13263.t1